D-alanine biosynthesis in Anaerococcus nagyae

Class: Amino-acid biosynthesis. Proteins placed by automatic annotation (unreviewed entries).

Sub-pathway: D-alanine from L-alanine
Step 1 of 1: alanine racemase (EC 5.1.1.1). Genes: alr (DXA39_05310, A0A3E2TIR6)
  L-alanine = D-alanine [RHEA:20249]
